Starch and sucrose metabolism in Cryptococcus neoformans
Subsystem of Cryptococcus neoformans var. grubii H99 (sysyboom/iCNG99), a genome-scale metabolic model of Cryptococcus neoformans. It holds 31 reactions and 34 genes.

1. D-Glucoside glucohydrolase (R03527_c), EC 3.2.1.21
   H2O + beta-D-Glucoside -> ROH + D-Glucose  (cytoplasm)
   Genes: CNAG_06985 or CNAG_02588 or CNAG_07600 or CNAG_06936 or CNAG_07707 or CNAG_05369 or CNAG_06931
   Note: homology;annotation

2. ATP:D-glucose 6-phosphotransferase (R00299_c), EC 2.7.1.1, 2.7.1.2
   D-Glucose + ATP -> H+ + D-Glucose 6-phosphate + ADP  (cytoplasm)
   Genes: CNAG_05480 or CNAG_03769
   Note: homology;annotation

3. alpha-D-glucose 1,6-phosphomutase (R08639_c), EC 5.4.2.2, 5.4.2.5
   D-Glucose 1-phosphate <-> D-Glucose 6-phosphate  (cytoplasm)
   Genes: CNAG_06313
   Note: homology;annotation

4. D-glucose-6-phosphate aldose-ketose-isomerase (R00771_c), EC 5.3.1.9
   D-Glucose 6-phosphate <-> D-Fructose 6-phosphate  (cytoplasm)
   Genes: CNAG_03916
   Note: homology;annotation

5. D-Glucoside glucohydrolase (R03527_ex), EC 3.2.1.21
   H2O + beta-D-Glucoside -> ROH + D-Glucose  (extracellular)
   Genes: CNAG_06985 or CNAG_02588 or CNAG_07600 or CNAG_06936 or CNAG_07707 or CNAG_05369 or CNAG_06931
   Note: homology;annotation

6. cellobiose glucohydrolase (R00306_n), EC 3.2.1.21, 3.2.1.74
   H2O + Cellobiose -> 2 D-Glucose  (nucleus)
   Genes: CNAG_06985 or CNAG_02588 or CNAG_07600 or CNAG_06936 or CNAG_07707 or CNAG_05369 or CNAG_06931
   Note: homology;annotation

7. D-Glucoside glucohydrolase (R03527_n), EC 3.2.1.21
   H2O + beta-D-Glucoside -> ROH + D-Glucose  (nucleus)
   Genes: CNAG_06985 or CNAG_02588 or CNAG_07600 or CNAG_06936 or CNAG_07707 or CNAG_05369 or CNAG_06931
   Note: homology;annotation

8. Sucrose 6-phosphate fructohydrolase (R03921_ex), EC 3.2.1.26
   Sucrose 6-phosphate + H2O -> D-Glucose 6-phosphate + D-Fructose  (extracellular)
   Genes: CNAG_06924
   Note: homology;annotation

9. R11308_c, EC 3.2.1.4, 3.2.1.91
   H2O + Cellodextrin -> 2 Cellobiose  (cytoplasm)
   Genes: CNAG_05411 or CNAG_00799
   Note: homology;annotation

10. cellobiose glucohydrolase (R00306_c), EC 3.2.1.21, 3.2.1.74
   H2O + Cellobiose -> 2 D-Glucose  (cytoplasm)
   Genes: CNAG_06985 or CNAG_02588 or CNAG_07600 or CNAG_06936 or CNAG_07707 or CNAG_05369 or CNAG_06931
   Note: homology;annotation

11. R11308_ex, EC 3.2.1.4, 3.2.1.91
   H2O + Cellodextrin -> 2 Cellobiose  (extracellular)
   Genes: CNAG_05411 or CNAG_00799
   Note: homology;annotation

12. cellobiose glucohydrolase (R00306_ex), EC 3.2.1.21, 3.2.1.74
   H2O + Cellobiose -> 2 D-Glucose  (extracellular)
   Genes: CNAG_06985 or CNAG_02588 or CNAG_07600 or CNAG_06936 or CNAG_07707 or CNAG_05369 or CNAG_06931
   Note: homology;annotation

13. 1,4-alpha-D-Glucan:orthophosphate alpha-D-glucosyltransferase (R02111_c), EC 2.4.1.1
   Starch + Orthophosphate -> D-Glucose 1-phosphate + Amylose  (cytoplasm)
   Genes: CNAG_04879 or CNAG_06666
   Note: homology;annotation

14. UTP:alpha-D-glucose-1-phosphate uridylyltransferase (R00289_c), EC 2.7.7.9, 2.7.7.64
   UTP + D-Glucose 1-phosphate <-> UDP-glucose + Diphosphate  (cytoplasm)
   Genes: CNAG_02748
   Note: homology;annotation

15. UDP-glucose+1,3-beta-D-Glucan<=>UDP+1,3-beta-D-Glucan (R03118_c), EC 2.4.1.34
   UDP-glucose -> UDP + 1,3-beta-D-Glucan  (cytoplasm)
   Genes: CNAG_06508
   Note: biomassgapfill.9882657

16. UDPglucose:D-glucose-6-phosphate 1-alpha-D-glucosyltransferase (R02737_c), EC 2.4.1.15
   UDP-glucose + alpha-D-Glucose 6-phosphate -> UDP + alpha,alpha'-Trehalose 6-phosphate  (cytoplasm)
   Genes: CNAG_05292 or CNAG_03765
   Note: homology;annotation

17. Trehalose-6-phosphate phosphohydrolase (R02778_c), EC 3.1.3.12
   H2O + alpha,alpha'-Trehalose 6-phosphate -> Orthophosphate + alpha,alpha-Trehalose  (cytoplasm)
   Genes: CNAG_03765
   Note: homology;annotation

18. alpha,alpha-trehalose glucohydrolase (R00010_c), EC 3.2.1.28
   H2O + alpha,alpha-Trehalose -> 2 D-Glucose  (cytoplasm)
   Genes: CNAG_03785 or CNAG_03525
   Note: homology;annotation

19. UDP-glucose glucophosphohydrolase (R00287_c), EC 3.6.1.9, 3.6.1.45
   UDP-glucose + H2O -> UMP + 2 H+ + D-Glucose 1-phosphate  (cytoplasm)
   Genes: CNAG_03078 or CNAG_00316
   Note: homology;merlin

20. UDP-glucose:glycogen 4-alpha-D-glucosyltransferase (R00292_c), EC 2.4.1.11
   UDP-glucose -> UDP + Amylose  (cytoplasm)
   Note: biomassgapfill

21. 1,4-alpha-D-Glucan:1,4-alpha-D-glucan 6-alpha-D-(1,4-alpha-D-glucano)-transferase (R02110_c), EC 2.4.1.18
   Amylose -> Glycogen  (cytoplasm)
   Genes: CNAG_00393
   Note: homology;annotation

22. sucrose glucohydrolase (R00801_c), EC 3.2.1.10, 3.2.1.20, 3.2.1.26, 3.2.1.48
   Sucrose + H2O -> D-Glucose + D-Fructose  (cytoplasm)
   Genes: CNAG_04033 or CNAG_06924 or CNAG_05913 or CNAG_05471 or CNAG_06260
   Note: homology;annotation

23. ATP:D-fructose 6-phosphotransferase (R00760_c), EC 2.7.1.1, 2.7.1.4
   D-Fructose + ATP -> H+ + D-Fructose 6-phosphate + ADP  (cytoplasm)
   Genes: CNAG_05480 or CNAG_03769
   Note: homology;annotation

24. sucrose glucohydrolase (R00801_ex), EC 3.2.1.10, 3.2.1.20, 3.2.1.26, 3.2.1.48
   Sucrose + H2O -> D-Glucose + D-Fructose  (extracellular)
   Genes: CNAG_04033 or CNAG_06924 or CNAG_05913 or CNAG_05471 or CNAG_06260
   Note: homology;annotation

25. alpha,alpha-trehalose glucohydrolase (R00010_ex), EC 3.2.1.28
   H2O + alpha,alpha-Trehalose -> 2 D-Glucose  (extracellular)
   Genes: CNAG_03785 or CNAG_03525
   Note: homology;annotation

26. alpha,alpha-trehalose glucohydrolase (R00010_n), EC 3.2.1.28
   H2O + alpha,alpha-Trehalose -> 2 D-Glucose  (nucleus)
   Genes: CNAG_03785 or CNAG_03525
   Note: homology;annotation

27. UDP-glucose glucophosphohydrolase (R00287_n), EC 3.6.1.9, 3.6.1.45
   UDP-glucose + H2O -> UMP + 2 H+ + D-Glucose 1-phosphate  (nucleus)
   Genes: CNAG_03078 or CNAG_00316
   Note: homology;merlin

28. maltodextrin maltohydrolase (R11262_c), EC 3.2.1.1, 3.2.1.2, 3.2.1.133
   Maltodextrin + H2O -> 2 Maltose  (cytoplasm)
   Genes: CNAG_02189 or CNAG_05264 or CNAG_03146 or CNAG_00122 or CNAG_01940
   Note: homology;annotation

29. maltose glucohydrolase (R00028_c), EC 3.2.1.20
   Maltose + H2O -> 2 D-Glucose  (cytoplasm)
   Genes: CNAG_04033 or CNAG_05913 or CNAG_05471 or CNAG_06260
   Note: homology;annotation

30. maltodextrin maltohydrolase (R11262_ex), EC 3.2.1.1, 3.2.1.2, 3.2.1.133
   Maltodextrin + H2O -> 2 Maltose  (extracellular)
   Genes: CNAG_02189 or CNAG_05264 or CNAG_03146 or CNAG_00122 or CNAG_01940
   Note: homology;annotation

31. maltose glucohydrolase (R00028_ex), EC 3.2.1.20
   Maltose + H2O -> 2 D-Glucose  (extracellular)
   Genes: CNAG_04033 or CNAG_05913 or CNAG_05471 or CNAG_06260
   Note: homology;annotation

Genes: CNAG_06985, CNAG_02588, CNAG_07600, CNAG_06936, CNAG_07707, CNAG_05369, CNAG_06931, CNAG_06924, CNAG_06508, CNAG_06313, CNAG_05480, CNAG_03769, CNAG_05411, CNAG_00799, CNAG_05292, CNAG_03765, CNAG_04879, CNAG_06666, CNAG_04033, CNAG_05913, CNAG_05471, CNAG_06260, CNAG_03916, CNAG_03785, CNAG_03525, CNAG_03078, CNAG_00316, CNAG_02748, CNAG_02189, CNAG_05264, CNAG_03146, CNAG_00122, CNAG_01940, CNAG_00393